Pathway: Two-component system - Cellulomonas fengjieae
KEGG pathway cfen02020
Organism: Cellulomonas fengjieae (Prokaryotes > Bacteria > Actinomycetota > Cellulomonas)
Derived from the reference map by orthology, which does not show that the pathway is active here.
Class: Environmental Information Processing > Signal transduction

## Interactions and regulation (reference wiring, genes placed by orthology)
Key: -> activation, -| inhibition, => induced expression, =| repressed expression, --- binding, -+- dissociation, ..> indirect effect, -/- lost interaction, ... state change.
Orthophosphate is linked to KG102_01875 [senX3] (relation type not given)
KG102_01875 [senX3] -> KG102_01880 [regX3] (phosphorylation)
KG102_01880 [regX3] => phoA; pstS; KG102_01875 [senX3]
Potassium cation -> KG102_15775 [kdpD]
KG102_15775 [kdpD] -> KG102_15770 [kdpE] (phosphorylation)
KG102_15770 [kdpE] => kdpA; kdpB; kdpC
KG102_18490 [desK] -> KG102_18485 [desR] (phosphorylation)
CO is linked to KG102_11540 [devS] (relation type not given)
KG102_11540 [devS] -> KG102_11545 [devR] (phosphorylation)
Nitric oxide is linked to KG102_11540 [devS] (relation type not given)
KG102_11765 [mtrB] -> KG102_11770 [mtrA] (phosphorylation)
KG102_11770 [mtrA] => dnaA
KG102_06430 [glnD] -> KG102_06425 [glnB]
the complex of KG102_02420 [cheA] + KG102_02425 [cheW] -> KG102_02455 [cheY]/KG102_02465 [cheY]; KG102_02445 [cheB] (phosphorylation)

## Genes
phoA (KG102_02025): alkaline phosphatase [K01077; EC 3.1.3.1]
KG102_01875: two-component sensor histidine kinase [K07768; EC 2.7.13.3]
KG102_01880: response regulator transcription factor [K07776]
pstS (KG102_01885): phosphate ABC transporter substrate-binding protein PstS [K02040]
KG102_02260: flagellin [K02406]
whiG (KG102_06505): RNA polymerase sigma factor WhiG [K02405]
KG102_02355: motility protein A [K02556]
KG102_15775: sensor histidine kinase KdpD [K07646; EC 2.7.13.3]
KG102_15770: response regulator transcription factor [K07667]
kdpA (KG102_15790): potassium-transporting ATPase subunit KdpA [K01546]
kdpB (KG102_15785): potassium-transporting ATPase subunit KdpB [K01547; EC 7.2.2.6]
kdpC (KG102_15780): potassium-transporting ATPase subunit KdpC [K01548]
KG102_07450: COX15/CtaA family protein [K02259; EC 1.17.99.9]
KG102_03615: trypsin-like peptidase domain-containing protein [K08372; EC 3.4.21.-]
KG102_13775: trypsin-like peptidase domain-containing protein [K08372; EC 3.4.21.-]
KG102_11765: HAMP domain-containing histidine kinase [K07654; EC 2.7.13.3]
KG102_11770: response regulator transcription factor [K07670]
dnaA (KG102_00005): chromosomal replication initiator protein DnaA [K02313]
KG102_01205: M15 family metallopeptidase [K07260; EC 3.4.17.14]
KG102_05195: CoA ester lyase [K01644; EC 4.1.3.34]
KG102_14160: NAD-dependent malic enzyme [K00027; EC 1.1.1.38]
KG102_14375: nitrate reductase subunit alpha [K00370; EC 1.7.5.1, 1.7.99.-]
narH (KG102_14370): nitrate reductase subunit beta [K00371; EC 1.7.5.1, 1.7.99.-]
narI (KG102_14360): respiratory nitrate reductase subunit gamma [K00374; EC 1.7.5.1, 1.7.99.-]
narJ (KG102_14365): nitrate reductase molybdenum cofactor assembly chaperone [K00373]
csrA (KG102_02415): carbon storage regulator CsrA [K03563]
KG102_18490: hypothetical protein [K07778; EC 2.7.13.3]
KG102_18485: response regulator transcription factor [K07693]
KG102_11540: GAF domain-containing protein [K07682; EC 2.7.13.3]
KG102_11545: response regulator transcription factor [K07695]
KG102_14140: TadA family conjugal transfer-associated ATPase [K02283; EC 7.4.2.8]
KG102_09490: CpaF family protein [K02283; EC 7.4.2.8]
KG102_04765: CpaF family protein [K02283; EC 7.4.2.8]
KG102_04770: type II secretion system F family protein [K12510]
KG102_06430: [protein-PII] uridylyltransferase [K00990; EC 2.7.7.59]
KG102_06425: P-II family nitrogen regulator [K04751]
glnA (KG102_10535): type I glutamate--ammonia ligase [K01915; EC 6.3.1.2]
glnA (KG102_10750): type I glutamate--ammonia ligase [K01915; EC 6.3.1.2]
KG102_05120: acetyl-CoA C-acetyltransferase [K00626; EC 2.3.1.9]
KG102_12995: acetyl-CoA C-acetyltransferase [K00626; EC 2.3.1.9]
KG102_14780: acetyl-CoA C-acetyltransferase [K00626; EC 2.3.1.9]
KG102_02450: protein-glutamate O-methyltransferase CheR [K00575; EC 2.1.1.80]
KG102_02425: chemotaxis protein CheW [K03408]
KG102_02420: chemotaxis protein CheA [K03407; EC 2.7.13.3]
KG102_02455: response regulator [K03413]
KG102_02465: response regulator [K03413]
KG102_02445: chemotaxis response regulator protein-glutamate methylesterase [K03412; EC 3.1.1.61, 3.5.1.44]
KG102_15505: Crp/Fnr family transcriptional regulator [K10914]
KG102_02920: cytochrome ubiquinol oxidase subunit I [K00425; EC 7.1.1.7]
KG102_11520: cytochrome ubiquinol oxidase subunit I [K00425; EC 7.1.1.7]
cydB (KG102_11525): cytochrome d ubiquinol oxidase subunit II [K00426; EC 7.1.1.7]
KG102_00300: low molecular weight phosphotyrosine protein phosphatase [K25307; EC 3.1.3.48]
KG102_02485: low molecular weight phosphatase family protein [K25307; EC 3.1.3.48]
KG102_00115: glycoside hydrolase family 9 protein [K01179; EC 3.2.1.4]
KG102_06675: glycoside hydrolase family 9 protein [K01179; EC 3.2.1.4]
KG102_16265: glycoside hydrolase family 9 protein [K01179; EC 3.2.1.4]
KG102_16355: cellulase family glycosylhydrolase [K01179; EC 3.2.1.4]
KG102_16440: cellulase family glycosylhydrolase [K01179; EC 3.2.1.4]
KG102_16665: glycoside hydrolase family 9 protein [K01179; EC 3.2.1.4]
KG102_08945: glycoside hydrolase family 6 protein [K19668; EC 3.2.1.91]
